Regulon: LOC104808511 targets
Species: Tarenaya hassleriana
Database: PlantRegMap
Product: protein FAR-RED IMPAIRED RESPONSE 1
Method: promoter motif matches that lie in conserved elements or pass the FunTFBS conservation filter

Targets with a functional binding site (FunTFBS) (246):
LOC104798397, LOC104798508, LOC104798521, LOC104798606, LOC104798715, LOC104798734, LOC104798774, LOC104798788, LOC104798953, LOC104798961, LOC104799121, LOC104799149, LOC104799211, LOC104799328, LOC104799343, LOC104799394, LOC104799530, LOC104800233, LOC104800285, LOC104800350, LOC104800580, LOC104800669, LOC104800775, LOC104800843, LOC104800852,
LOC104800925, LOC104800935, LOC104801005, LOC104801006, LOC104801011, LOC104801395, LOC104801451, LOC104801825, LOC104801884, LOC104801911, LOC104801913, LOC104801914, LOC104802026, LOC104802052, LOC104802064, LOC104802467, LOC104802478, LOC104802493, LOC104802704, LOC104802733, LOC104802910, LOC104802916, LOC104802970, LOC104803222, LOC104803316,
LOC104803330, LOC104803599, LOC104803630, LOC104803631, LOC104803637, LOC104803765, LOC104803779, LOC104803811, LOC104803825, LOC104803888, LOC104803897, LOC104803910, LOC104803975, LOC104804379, LOC104804388, LOC104804425, LOC104804440, LOC104804502, LOC104804864, LOC104805080, LOC104805257, LOC104805326, LOC104805354, LOC104805520, LOC104805538,
LOC104805548, LOC104805565, LOC104805578, LOC104805586, LOC104805648, LOC104805781, LOC104806115, LOC104806277, LOC104806339, LOC104806538, LOC104806578, LOC104806621, LOC104806784, LOC104807246, LOC104807316, LOC104807322, LOC104807403, LOC104807419, LOC104807589, LOC104807701, LOC104807937, LOC104808118, LOC104808596, LOC104808815, LOC104809050,
LOC104809588, LOC104809866, LOC104810212, LOC104810241, LOC104810326, LOC104810491, LOC104810642, LOC104810802, LOC104811168, LOC104811278, LOC104811449, LOC104811607, LOC104811614, LOC104811619, LOC104812174, LOC104812176, LOC104812202, LOC104812303, LOC104812797, LOC104812861, LOC104813100, LOC104813328, LOC104813579, LOC104813591, LOC104813669,
LOC104813766, LOC104813940, LOC104814203, LOC104814216, LOC104814372, LOC104814406, LOC104814539, LOC104814565, LOC104814864, LOC104814959, LOC104815023, LOC104815273, LOC104815308, LOC104815435, LOC104815500, LOC104815813, LOC104815929, LOC104816020, LOC104816182, LOC104816449, LOC104816457, LOC104816493, LOC104816682, LOC104817023, LOC104817035,
LOC104817220, LOC104817221, LOC104817256, LOC104817288, LOC104817607, LOC104817717, LOC104817873, LOC104818158, LOC104818366, LOC104818369, LOC104818370, LOC104818406, LOC104818417, LOC104818421, LOC104818602, LOC104818746, LOC104818790, LOC104819021, LOC104819042, LOC104819247, LOC104819294, LOC104819346, LOC104819347, LOC104819383, LOC104819385,
LOC104819558, LOC104819698, LOC104819849, LOC104819870, LOC104819917, LOC104820191, LOC104820251, LOC104820381, LOC104820406, LOC104820530, LOC104820551, LOC104820563, LOC104820875, LOC104820877, LOC104820884, LOC104820924, LOC104820953, LOC104820998, LOC104820999, LOC104821037, LOC104821223, LOC104821239, LOC104821244, LOC104821422, LOC104821466,
LOC104821625, LOC104821945, LOC104822146, LOC104822177, LOC104822247, LOC104822311, LOC104822354, LOC104822452, LOC104822663, LOC104822933, LOC104823163, LOC104823320, LOC104823397, LOC104823427, LOC104823958, LOC104824027, LOC104824080, LOC104824301, LOC104824312, LOC104824337, LOC104824380, LOC104824434, LOC104824468, LOC104824645, LOC104825381,
LOC104825702, LOC104825859, LOC104825966, LOC104826134, LOC104826205, LOC104826321, LOC104826653, LOC104826662, LOC104826879, LOC104826945, LOC104826946, LOC104826976, LOC104826985, LOC104827092, LOC104827394, LOC104827590, LOC104827603, LOC104827604, LOC104827729, TRNAL-AAG, TRNAL-UAA

Targets with a motif in a conserved element (261):
LOC104798343 LOC104798357 LOC104798471 LOC104798500 LOC104798618 LOC104798690 LOC104798720 LOC104799035 LOC104799143 LOC104799472 LOC104799635 LOC104800117 LOC104800244 LOC104800295 LOC104800296 LOC104800429 LOC104800537 LOC104800676 LOC104800818 LOC104800929 LOC104801170 LOC104801189 LOC104801235 LOC104801353 LOC104801582
LOC104801626 LOC104801689 LOC104801690 LOC104801720 LOC104801952 LOC104801994 LOC104802022 LOC104802136 LOC104802202 LOC104802377 LOC104802422 LOC104802481 LOC104802525 LOC104802618 LOC104802771 LOC104802890 LOC104802969 LOC104802977 LOC104803000 LOC104803190 LOC104803192 LOC104803237 LOC104803260 LOC104803607 LOC104803929
LOC104804046 LOC104804192 LOC104804309 LOC104804443 LOC104804585 LOC104804749 LOC104804815 LOC104804817 LOC104804821 LOC104804858 LOC104805064 LOC104805082 LOC104805083 LOC104805099 LOC104805104 LOC104805252 LOC104805415 LOC104805710 LOC104805711 LOC104806317 LOC104806369 LOC104806558 LOC104806562 LOC104806682 LOC104806689
LOC104806690 LOC104806721 LOC104807261 LOC104807359 LOC104807393 LOC104807394 LOC104807397 LOC104807433 LOC104807550 LOC104807590 LOC104807720 LOC104807722 LOC104807753 LOC104807771 LOC104807835 LOC104808043 LOC104808115 LOC104808137 LOC104808222 LOC104808223 LOC104808589 LOC104808724 LOC104808732 LOC104808761 LOC104808786
LOC104808868 LOC104808872 LOC104809061 LOC104809338 LOC104809510 LOC104809986 LOC104810101 LOC104810458 LOC104810774 LOC104810816 LOC104810952 LOC104810987 LOC104811287 LOC104811530 LOC104811635 LOC104811733 LOC104811788 LOC104811970 LOC104812077 LOC104812304 LOC104812352 LOC104812384 LOC104812431 LOC104812439 LOC104812618
LOC104812737 LOC104812842 LOC104812845 LOC104812998 LOC104813411 LOC104813578 LOC104813652 LOC104813677 LOC104814074 LOC104814424 LOC104814436 LOC104814531 LOC104814633 LOC104814990 LOC104815292 LOC104815462 LOC104815482 LOC104815697 LOC104815714 LOC104815825 LOC104816323 LOC104816447 LOC104816495 LOC104816630 LOC104816650
LOC104816973 LOC104817010 LOC104817025 LOC104817151 LOC104817164 LOC104817957 LOC104817986 LOC104817989 LOC104818077 LOC104818086 LOC104818162 LOC104818253 LOC104818258 LOC104818455 LOC104818490 LOC104818593 LOC104818594 LOC104818622 LOC104818849 LOC104818857 LOC104818872 LOC104818913 LOC104818984 LOC104819095 LOC104819097
LOC104819171 LOC104819305 LOC104819683 LOC104819684 LOC104819735 LOC104819748 LOC104819749 LOC104820355 LOC104820375 LOC104820376 LOC104820488 LOC104820678 LOC104820911 LOC104820990 LOC104821514 LOC104821663 LOC104821829 LOC104821905 LOC104821976 LOC104822069 LOC104822494 LOC104822565 LOC104822654 LOC104822747 LOC104822809
LOC104822985 LOC104822997 LOC104823022 LOC104823040 LOC104823122 LOC104823273 LOC104823363 LOC104823519 LOC104823692 LOC104823710 LOC104823854 LOC104823915 LOC104824238 LOC104824276 LOC104824298 LOC104824371 LOC104824399 LOC104824465 LOC104824628 LOC104824825 LOC104824936 LOC104824957 LOC104825067 LOC104825165 LOC104825208
LOC104825279 LOC104825420 LOC104825481 LOC104825487 LOC104825582 LOC104825621 LOC104825665 LOC104825697 LOC104825983 LOC104826131 LOC104826295 LOC104826334 LOC104826358 LOC104826362 LOC104826559 LOC104826563 LOC104826797 LOC104826884 LOC104826917 LOC104826918 LOC104827009 LOC104827082 LOC104827287 LOC104827398 LOC104827403
LOC104827426 LOC104827453 LOC104827631 LOC104827646 TRNAF-GAA TRNAK-CUU TRNAK-UUU TRNAN-GUU TRNAP-UGG TRNAR-CCU TRNAW-CCA
